Aromatic amino acid biosynthesis in Niallia circulans FDAARGOS 783

Genome GCF_013267435.1 (Bacilli); 18 of 23 orthologous groups present.

- AroGA, 3-deoxy-D-arabino-heptulosonate 7-phosphate (DAHP) synthase (COG2876; EC 2.5.1.54): FOC77_RS19150 (WP_047944526.1, 358 aa)
- AroB, 3-dehydroquinate synthetase (COG0337; EC 4.2.3.4): FOC77_RS15850 (WP_047940368.1, 360 aa)
- AroD, 3-dehydroquinate dehydratase (COG0710; EC 4.2.1.10): FOC77_RS20345 (WP_047942362.1, 254 aa)
- AroE, Shikimate 5-dehydrogenase (COG0169; EC 1.1.1.25): FOC77_RS17420 (WP_047941325.1, 278 aa)
- AroK, Shikimate kinase (COG0703; EC 2.7.1.71): FOC77_RS20350 (WP_047942325.1, 176 aa)
- AroA, 5-enolpyruvylshikimate-3-phosphate synthase (COG0128; EC 2.5.1.19): FOC77_RS15830 (WP_047940372.1, 430 aa)
- AroC, Chorismate synthase (COG0082; EC 4.2.3.5): FOC77_RS15855 (WP_047940366.1, 390 aa)
- PheA, Chorismate mutase (COG1605; EC 5.4.99.5): FOC77_RS19150 (WP_047944526.1, 358 aa)
- AroH, Chorismate mutase AroH (COG4401; EC 5.4.99.5): FOC77_RS15845 (WP_047940369.1, 121 aa)
- PheA2, Prephenate dehydratase (COG0077; EC 4.2.1.51): FOC77_RS18220 (WP_061801222.1, 283 aa)
- TyrA, Prephenate dehydrogenase (COG0287; EC 1.3.1.12): FOC77_RS15835 (WP_047940371.1, 367 aa)
- TrpE, Anthranilate/para-aminobenzoate synthases component I (COG0147): FOC77_RS01010 (WP_061801115.1, 473 aa), FOC77_RS14550 (WP_047940586.1, 465 aa)
- PabA, Anthranilate/para-aminobenzoate synthase component II (glutamine amidotransferase) (COG0512): FOC77_RS01015 (WP_061801114.1, 193 aa), FOC77_RS14545 (WP_047940587.1, 195 aa)
- TrpD, Anthranilate phosphoribosyltransferase glycosyltransferase domain (COG0547; EC 2.4.2.18): FOC77_RS14540 (WP_047940588.1, 341 aa)
- TrpF, Phosphoribosylanthranilate isomerase (COG0135; EC 5.3.1.24): FOC77_RS14530 (WP_061796257.1, 203 aa)
- TrpC, Indole-3-glycerol phosphate synthase (COG0134; EC 4.1.1.48): FOC77_RS14535 (WP_047940589.1, 264 aa)
- TrpA, Tryptophan synthase alpha chain (COG0159; EC 4.2.1.20): FOC77_RS14520 (WP_047940592.1, 263 aa)
- TrpB, Tryptophan synthase beta chain (COG0133; EC 4.2.1.20): FOC77_RS14525 (WP_061796254.1, 398 aa)
Not found in this genome: AroG1 (COG0722), AroG2 (COG3200), AroQ (COG0757), AroK2 (COG1685), TrpB2 (COG1350)
